Organism: Arabidopsis thaliana
Source: MapMan bin assignment (PLAZA 5.0)

Genes assigned to this bin (2):
- RPN1B (26S proteasome regulatory subunit S2 1B)
- RPN1A (26S proteasome regulatory subunit S2 1A)

MapMan bin: Protein homeostasis > ubiquitin-proteasome system > 26S proteasome > 19S regulatory particle > non-ATPase components > regulatory component RPN1
Identifier: 19.2.5.2.2.1
Parent bin: Protein homeostasis > ubiquitin-proteasome system > 26S proteasome > 19S regulatory particle > non-ATPase components
